KBase model GCF_000742835.1: Exchange and demand reactions
Organism: Candidatus Odyssella acanthamoebae
72 reactions.

Boundary reactions, extracellular space, leaves the system: CO2; Gly-Gln; Deoxyuridine; Gly-Tyr; Deoxycytidine; Gly-Phe; Glycerol-3-phosphate; ala-L-asp-L; Gly-Cys; Gly-Leu; L-Lysine; ala-L-glu-L; D-Methionine; L-Isoleucine; Hg2+; gly-glu-L; Cytidine; Deoxyadenosine; met-L-ala-L; 2-Oxoglutarate; gly-asn-L; ocdca; L-methionine R-oxide; L-Tyrosine; Adenosine; Ala-His; Deoxyinosine; Deoxyguanosine; Palmitate; Uridine; Gly-Met; Thymidine; L-Leucine; Cys-Gly; Spermidine; ala-L-Thr-L; L-Malate; L-Valine; Ala-Gln; Cd2+; Cbl; L-alanylglycine; Inosine; Myristic acid; L-Methionine S-oxide; Ala-Leu; gly-asp-L; gly-pro-L; Putrescine; Pb; Cadaverine; L-Methionine; L-Proline.

Boundary reactions, extracellular space, both ways: Co2+; Zn2+; Mg; Mn2+; Cl-; fe3; D-Glucose; NH3; Na+; Phosphate; Ca2+; K+; O2; H+; H2O; Cu2+; Sulfate.

Boundary reactions, cytosol, leaves the system: S-Adenosyl-4-methylthio-2-oxobutanoate; Biomass.